A KEGG organism pathway
Organism: Pan troglodytes (chimpanzee) (Eukaryotes > Animals > Mammals > Primates)
Projected from a reference pathway through KEGG orthologs, so not all of it need apply to this organism.

Interactions and regulation (reference wiring, genes placed by orthology)
- NTNG1 binds LRRC4C.
- NTN1 activates DCC and the complex of DCC + UNC5A group (UNC5A, UNC5C, UNC5D, UNC5B).
- DCC activates PLCG1/PLCG2.
- DCC activates PTK2 by phosphorylation.
- DCC binds NCK1.
- NCK1 binds PAK1 group (PAK1, PAK2, PAK3, PAK4, PAK5, PAK6).
- PTK2 activates FYN and SRC.
- SRC activates RAC1 group (RAC1, RAC2, RAC3, 465884 [RAC1]) and CDC42/745248 [CDC42].
- CDC42/745248 [CDC42] activates PAK1 group and ABLIM1/ABLIM3/ABLIM2.
- RAC1 group activates PAK1 group and ABLIM1/ABLIM3/ABLIM2.
- FYN activates RAC1 group and CDC42/745248 [CDC42].
- FYN inhibits RHOA.
- RHOA activates ROCK1/ROCK2.
- PLCG1/PLCG2 indirectly activates Calcium cation.
- Calcium cation activates PPP3CB group (PPP3CB, PPP3CA, PPP3CC, PPP3R1, CHP1, CHP2, PPP3R2).
- PPP3CB group activates NFATC2/NFATC3/NFATC4 by dephosphorylation.
- NTNG2 binds LRRC4.
- RGMA activates NEO1.
- NEO1 activates PTK2.
- NEO1 binds ARHGEF12.
- PTK2 indirectly activates RHOA.
- ROCK1/ROCK2 activates MYL5 group (MYL5, MYL9, MYL12B, MYL12A, 750383 [MYL5], 471369 [MYL12]) by phosphorylation.
- PTK2 activates DCC and UNC5A group by phosphorylation.
- UNC5A group binds PTPN11.
- SRC activates DCC and UNC5A group by phosphorylation.
- EFNA4 group (EFNA4, EFNA5, EFNA1, EFNA3, EFNA2) activates RASA1, FYN and EPHA1 group (EPHA1, EPHA2, EPHA3, EPHA4, EPHA5, EPHA6, EPHA7, EPHA8).
- EPHA1 group activates ABL1, RASA1 and NGEF.
- NGEF activates RHOA.
- NGEF inhibits RAC1 group and CDC42/745248 [CDC42].
- RASA1 inhibits HRAS/KRAS/NRAS.
- HRAS/KRAS/NRAS indirectly activates MAPK3/MAPK1.
- ABL1 activates ENAH.
- EFNB1/EFNB2/EFNB3 activates NCK2 and EPHB1 group (EPHB1, EPHB2, EPHB3, EPHB4, EPHB6).
- EFNB1/EFNB2/EFNB3 binds RGS3.
- RGS3 inhibits GNAI3/GNAI1/GNAI2.
- NCK2 activates PTK2.
- EPHB1 group activates ABL1, RASA1 and NGEF.
- CXCL12 activates CXCR4.
- CXCR4 activates GNAI3/GNAI1/GNAI2.
- SLIT1 activates ROBO2 and ROBO1.
- ROBO1 activates SRGAP1/SRGAP2/SRGAP3 and the complex of NCK2 + PAK1 group.
- The complex of NCK2 + PAK1 group activates RAC1 group.
- SRGAP1/SRGAP2/SRGAP3 inhibits CDC42/745248 [CDC42].
- ROBO2 activates SRGAP1/SRGAP2/SRGAP3 and the complex of NCK2 + PAK1 group.
- SLIT2 activates ROBO2 and ROBO1.
- ROBO3 inhibits ROBO1.
- ABL1 activates ENAH, ROBO2 and ROBO1 by phosphorylation.
- PAK1 group binds NCK2.
- SEMA3D group (SEMA3D, SEMA3F, SEMA3G, SEMA3C, SEMA3E, SEMA3B, SEMA3A) activates NRP1.
- L1CAM activates NRP1.
- FES activates PLXNA2 group (PLXNA2, PLXNA1, PLXNA4, PLXNA3) and DPYSL2 by phosphorylation.
- PLXNA2 group activates RAC1 group.
- PLXNA2 group binds RND1 and NRP1.
- PAK1 group activates LIMK1/LIMK2 by phosphorylation.
- LIMK1/LIMK2 inhibits CFL2/CFL1 by phosphorylation.
- RND1 inhibits RHOA.
- FYN activates PLXNA2 group and CDK5 by phosphorylation.
- CDK5 activates DPYSL2 by phosphorylation.
- RHOD inhibits RND1.
- RHOD binds PLXNA2 group.
- GSK3B activates DPYSL2 by phosphorylation.
- SEMA4G group (SEMA4G, SEMA4B, SEMA4A, SEMA4C, SEMA4D, SEMA4F) activates PLXNB1/PLXNB2/PLXNB3.
- PLXNB1/PLXNB2/PLXNB3 inhibits RAC1 group and RRAS.
- PLXNB1/PLXNB2/PLXNB3 binds MET, RND1 and ARHGEF12.
- RRAS activates RHOA.
- RHOA indirectly activates RAF1.
- ARHGEF12 activates RHOA.
- RND1 activates RHOA.
- SEMA7A activates PLXNC1 and ITGB1.
- ITGB1 indirectly activates PTK2.
- PTK2 indirectly activates MAPK3/MAPK1.
- SHH activates PTCH1 and BOC.
- PTCH1 activates SMO.
- SMO activates PRKCB/PRKCA/PRKCG.
- SMO indirectly activates Calcium cation.
- Calcium cation activates PRKCB/PRKCA/PRKCG.
- PRKCB/PRKCA/PRKCG activates ILK by phosphorylation.
- BOC activates SMO.
- SMO indirectly activates FYN/SRC by phosphorylation.
- WNT5A/WNT5B activates FZD3 and RYK.
- RYK indirectly activates Calcium cation.
- Calcium cation activates CAMK2D group (CAMK2D, CAMK2A, CAMK2B, CAMK2G, 450529 [CAMK2]).
- FZD3 indirectly activates Calcium cation.
- WNT4 activates FZD3.
- FZD3 indirectly activates PIK3CD group (PIK3CD, PIK3CA, PIK3CB, PIK3R2, PIK3R3, PIK3R1).
- PIK3CD group indirectly activates PDPK1/112205915 [PDPK1].
- PDPK1/112205915 [PDPK1] indirectly activates the complex of PRKCZ + PARD6A/PARD6B/PARD6G + PARD3.
- The complex of PRKCZ + PARD6A/PARD6B/PARD6G + PARD3 inhibits GSK3B by phosphorylation.
- The complex of BMP7 + GDF7 activates the complex of BMPR1B + BMPR2/129143431 [BMPR2].
- The complex of BMPR1B + BMPR2/129143431 [BMPR2] activates LIMK1.
- LIMK1 inhibits CFL2/CFL1 by phosphorylation.
- TRPC1 group (TRPC1, TRPC3, TRPC4, TRPC5, TRPC6, 112207864 [TRPC6]) activates BMPR2/129143431 [BMPR2].
- PPP3CB group activates SSH3/SSH2/SSH1.
- SSH3/SSH2/SSH1 activates CFL2/CFL1 by dephosphorylation.
- PARD3 binds the complex of PRKCZ + PARD6A/PARD6B/PARD6G.

Genes
- WNT4 (469212): protein Wnt-4 [K00408]
- WNT5A (460458): protein Wnt-5a isoform X1 [K00444]
- WNT5B (467191): protein Wnt-5b isoform X5 [K00444]
- PIK3CD (457922): phosphatidylinositol 4,5-bisphosphate 3-kinase catalytic subunit delta isoform isoform X1 [K00922; EC 2.7.1.153]
- PIK3CA (460858): phosphatidylinositol 4,5-bisphosphate 3-kinase catalytic subunit alpha isoform [K00922; EC 2.7.1.153]
- PIK3CB (471079): phosphatidylinositol 4,5-bisphosphate 3-kinase catalytic subunit beta isoform isoform X1 [K00922; EC 2.7.1.153]
- PLCG1 (458253): 1-phosphatidylinositol 4,5-bisphosphate phosphodiesterase gamma-1 isoform X1 [K01116; EC 3.1.4.11]
- CDK5 (463891): cyclin-dependent kinase 5 isoform X1 [K02090; EC 2.7.11.22]
- FZD3 (472726): frizzled-3 [K02329]
- PIK3R2 (455855): phosphatidylinositol 3-kinase regulatory subunit beta [K02649]
- PIK3R3 (456565): phosphatidylinositol 3-kinase regulatory subunit gamma isoform X2 [K02649]
- PIK3R1 (461836): phosphatidylinositol 3-kinase regulatory subunit alpha isoform X2 [K02649]
- PRKCB (453993): protein kinase C beta type isoform X2 [K02677; EC 2.7.11.13]
- PRKCA (454832): protein kinase C alpha type isoform X2 [K02677; EC 2.7.11.13]
- PRKCG (456276): protein kinase C gamma type [K02677; EC 2.7.11.13]
- HRAS (466302): GTPase HRas isoform X1 [K02833]
- GSK3B (100616510): glycogen synthase kinase-3 beta isoform X1 [K03083; EC 2.7.11.26]
- CXCR4 (450130): C-X-C chemokine receptor type 4 [K04189]
- PARD3 (450398): partitioning defective 3 homolog isoform X23 [K04237]
- PPP3CB (450898): serine/threonine-protein phosphatase 2B catalytic subunit beta isoform isoform X4 [K04348; EC 3.1.3.16]
- PPP3CA (461403): serine/threonine-protein phosphatase 2B catalytic subunit alpha isoform isoform X1 [K04348; EC 3.1.3.16]
- PPP3CC (742406): serine/threonine-protein phosphatase 2B catalytic subunit gamma isoform isoform X1 [K04348; EC 3.1.3.16]
- RASA1 (461762): ras GTPase-activating protein 1 isoform X3 [K04352]
- RAF1 (460182): RAF proto-oncogene serine/threonine-protein kinase isoform X2 [K04366; EC 2.7.11.1]
- MAPK3 (454037): mitogen-activated protein kinase 3 isoform X1 [K04371; EC 2.7.11.24]
- MAPK1 (458680): mitogen-activated protein kinase 1 [K04371; EC 2.7.11.24]
- 465884: ras-related C3 botulinum toxin substrate 1-like [K04392]
- RAC1 (741907): ras-related C3 botulinum toxin substrate 1 [K04392]
- CDC42 (456609): cell division control protein 42 homolog [K04393]
- 745248: cell division control protein 42 homolog; K04393 cell division control protein 42 [K04393]
- PAK1 (451439): serine/threonine-protein kinase PAK 1 isoform X1 [K04409; EC 2.7.11.1]
- PAK2 (460965): serine/threonine-protein kinase PAK 2 [K04410; EC 2.7.11.1]
- RHOA (461014): transforming protein RhoA [K04513]
- ROCK1 (455326): rho-associated protein kinase 1 isoform X1 [K04514; EC 2.7.11.39]
- ROCK2 (470307): rho-associated protein kinase 2 isoform X1 [K04514, K17388; EC 2.7.11.39, 2.7.11.39]
- 450529: calcium/calmodulin-dependent protein kinase type II subunit gamma-like; K04515 calcium/calmodulin-dependent protein kinase (CaM kinase) II [K04515; EC 2.7.11.17]
- CAMK2D (461445): calcium/calmodulin-dependent protein kinase type II subunit delta isoform X14 [K04515; EC 2.7.11.17]
- CAMK2A (462189): calcium/calmodulin-dependent protein kinase type II subunit alpha isoform X1 [K04515; EC 2.7.11.17]
- CAMK2B (738167): calcium/calmodulin-dependent protein kinase type II subunit beta isoform X1 [K04515; EC 2.7.11.17]
- CAMK2G (738330): calcium/calmodulin-dependent protein kinase type II subunit gamma isoform X1 [K04515; EC 2.7.11.17]
- GNAI3 (457093): guanine nucleotide-binding protein G(k) subunit alpha [K04630]
- GNAI1 (472425): guanine nucleotide-binding protein G(i) subunit alpha-1 isoform X1 [K04630]
- GNAI2 (744773): guanine nucleotide-binding protein G(i) subunit alpha-2 [K04630]
- 129143431: LOW QUALITY PROTEIN: bone morphogenetic protein receptor type-2-like [K04671; EC 2.7.11.30]
- BMPR2 (459885): LOW QUALITY PROTEIN: bone morphogenetic protein receptor type-2 [K04671; EC 2.7.11.30]
- TRPC1 (460747): short transient receptor potential channel 1 isoform X2 [K04964]
- TRPC3 (471294): short transient receptor potential channel 3 isoform X4 [K04966]
- TRPC4 (452544): transient receptor potential cation channel subfamily C member 4 [K04967]
- TRPC5 (465813): short transient receptor potential channel 5 [K04968]
- 112207864: short transient receptor potential channel 6-like [K04969]
- TRPC6 (451503): short transient receptor potential channel 6 isoform X1 [K04969]
- MET (463671): hepatocyte growth factor receptor precursor [K05099; EC 2.7.10.1]
- EPHA1 (463808): ephrin type-A receptor 1 isoform X6 [K05102; EC 2.7.10.1]
- EPHA2 (456472): ephrin type-A receptor 2 isoform X1 [K05103; EC 2.7.10.1]
- EPHA3 (460531): ephrin type-A receptor 3 isoform X2 [K05104; EC 2.7.10.1]
- EPHA4 (470660): ephrin type-A receptor 4 isoform X3 [K05105; EC 2.7.10.1]
- EPHA5 (461299): ephrin type-A receptor 5 isoform X2 [K05106; EC 2.7.10.1]
- EPHA6 (460538): ephrin type-A receptor 6 isoform X1 [K05107; EC 2.7.10.1]
- EPHA7 (472073): ephrin type-A receptor 7 isoform X1 [K05108; EC 2.7.10.1]
- EPHA8 (456611): ephrin type-A receptor 8 [K05109; EC 2.7.10.1]
- EPHB1 (460714): ephrin type-B receptor 1 [K05110; EC 2.7.10.1]
- EPHB2 (456613): ephrin type-B receptor 2 isoform X3 [K05111; EC 2.7.10.1]
- EPHB3 (107966145): ephrin type-B receptor 3 [K05112; EC 2.7.10.1]
- EPHB4 (463610): ephrin type-B receptor 4 isoform X1 [K05113; EC 2.7.10.1]
- EPHB6 (463799): ephrin type-B receptor 6 isoform X1 [K05114; EC 2.7.10.1]
- RYK (470931): tyrosine-protein kinase RYK isoform X1 [K05128; EC 2.7.10.1]
- EFNA4 (469510): ephrin-A4 isoform X3 [K05462]
- EFNA5 (471594): ephrin-A5 isoform X2 [K05462]
- EFNA1 (740136): ephrin-A1 isoform X1 [K05462]
- EFNA3 (740911): ephrin-A3 isoform X1 [K05462]
- EFNA2 (749957): ephrin-A2 [K05462]
- EFNB1 (473651): ephrin-B1 [K05463]
- EFNB2 (735430): ephrin-B2 isoform X1 [K05463]
- EFNB3 (750632): ephrin-B3 [K05463]
- FYN (462944): tyrosine-protein kinase Fyn isoform X1 [K05703; EC 2.7.10.2]
- SRC (458229): proto-oncogene tyrosine-protein kinase Src isoform X1 [K05704; EC 2.7.10.2]
- ITGB1 (450396): integrin beta-1 isoform X1 [K05719]
- PTK2 (464422): focal adhesion kinase 1 isoform X15 [K05725; EC 2.7.10.2]
- PAK3 (450118): serine/threonine-protein kinase PAK 3 [K05733; EC 2.7.11.1]
- PAK4 (100609406): serine/threonine-protein kinase PAK 4 isoform X1 [K05734; EC 2.7.11.1]
- PAK6 (453327): serine/threonine-protein kinase PAK 6 [K05735; EC 2.7.11.1]
- PAK5 (469876): serine/threonine-protein kinase PAK 5 [K05736; EC 2.7.11.1]
- LIMK1 (463466): LIM domain kinase 1 isoform X2 [K05743; EC 2.7.11.1]
- LIMK2 (458970): LIM domain kinase 2 isoform X1 [K05744; EC 2.7.11.1]
- ENAH (737268): protein enabled homolog [K05746]
- CFL2 (452853): cofilin-2 isoform X2 [K05765]
- CFL1 (745772): cofilin-1 isoform X1 [K05765]
- SSH3 (451365): protein phosphatase Slingshot homolog 3 isoform X1 [K05766; EC 3.1.3.16, 3.1.3.48]
- SSH2 (454551): protein phosphatase Slingshot homolog 2 isoform X1 [K05766; EC 3.1.3.16, 3.1.3.48]
- SSH1 (467124): protein phosphatase Slingshot homolog 1 isoform X2 [K05766; EC 3.1.3.16, 3.1.3.48]
- PLCG2 (454268): 1-phosphatidylinositol 4,5-bisphosphate phosphodiesterase gamma-2 isoform X1 [K05859; EC 3.1.4.11]
- PARD6A (454171): partitioning defective 6 homolog alpha isoform X1 [K06093]
- PARD6B (458334): partitioning defective 6 homolog beta [K06093]
- PARD6G (738518): partitioning defective 6 homolog gamma [K06093]
- PTCH1 (465254): protein patched homolog 1 isoform X1 [K06225]
- SMO (463718): smoothened homolog isoform X1 [K06226]
- PPP3R1 (100613118): calcineurin subunit B type 1 isoform X2 [K06268]
- CHP1 (467662): calcineurin-like EF hand protein 1 [K06268]
- CHP2 (467926): calcineurin-like EF hand protein 2 [K06268]
- PPP3R2 (736325): calcineurin subunit B type 2 [K06268]
- ILK (748941): integrin-linked protein kinase isoform X1 [K06272; EC 2.7.11.1]
- 112205915: LOW QUALITY PROTEIN: putative 3-phosphoinositide-dependent protein kinase 2 [K06276; EC 2.7.11.1]
- PDPK1 (467875): 3-phosphoinositide-dependent protein kinase 1 isoform X1 [K06276; EC 2.7.11.1]
- SEMA4G (450679): semaphorin-4G isoform X1 [K06521]
- SEMA4B (453646): semaphorin-4B isoform X1 [K06521]
- SEMA4A (457386): semaphorin-4A isoform X3 [K06521]
- SEMA4C (459423): semaphorin-4C isoform X2 [K06521]
- SEMA4D (464584): semaphorin-4D isoform X1 [K06521]
- SEMA4F (470411): semaphorin-4F isoform X1 [K06521]
- SEMA7A (467824): semaphorin-7A isoform X2 [K06529]
- L1CAM (450117): neural cell adhesion molecule L1 isoform X2 [K06550]
- PLXNC1 (452130): plexin-C1 isoform X3 [K06572]
- ABL1 (107976801): tyrosine-protein kinase ABL1 isoform X1 [K06619; EC 2.7.10.2]
- NRP1 (450397): neuropilin-1 isoform X1 [K06724]
- ROBO1 (460518): roundabout, axon guidance receptor 1 [K06753]
- ROBO2 (460517): roundabout homolog 2 isoform X33 [K06754]
- ROBO3 (466839): roundabout, axon guidance receptor 3 [K06755]
- DCC (455425): deleted in colorectal carcinoma [K06765]
- NEO1 (453730): neogenin isoform X1 [K06766]
- PLXNA2 (457693): plexin A [K06820]
- PLXNA1 (460665): plexin A [K06820]
- PLXNA4 (463737): plexin A [K06820]
- PLXNA3 (473835): plexin A [K06820]
- PLXNB1 (460344): plexin B [K06821]
- PLXNB2 (465426): plexin B [K06821]
- PLXNB3 (465929): plexin B [K06821]
- SLIT1 (100609860): slit homolog 1 protein isoform X1 [K06838]
- SLIT2 (461137): slit homolog 2 protein isoform X3 [K06839]
- SEMA3D (107966132): semaphorin 3 [K06840]
- SEMA3F (460387): semaphorin 3 [K06840]
- SEMA3G (460428): semaphorin 3 [K06840]
- SEMA3C (472427): semaphorin 3 [K06840]
- SEMA3E (472429): semaphorin 3 [K06840]
- SEMA3B (744789): semaphorin 3 [K06840]
- SEMA3A (745878): semaphorin 3 [K06840]
- SEMA5B (460636): semaphorin 5 [K06841]
- SEMA5A (461719): semaphorin 5 [K06841]
- SEMA6A (462014): semaphorin 6 [K06842]
- SEMA6D (467674): semaphorin 6 [K06842]
- SEMA6B (738023): semaphorin 6 [K06842]
- SEMA6C (747122): semaphorin 6 [K06842]
- NTN1 (455083): netrin-1 [K06843]
- NTN3 (467873): netrin 3 [K06844]
- NTN4 (467098): netrin 4 [K06845]
- SLIT3 (462359): slit homolog 3 protein [K06850]
- PTPN11 (748225): tyrosine-protein phosphatase non-receptor type 11 isoform X1 [K07293; EC 3.1.3.48]
- NCK1 (460720): cytoplasmic protein NCK1 [K07365]
- ABLIM1 (450753): actin-binding LIM protein [K07520]
- ABLIM3 (741703): actin-binding LIM protein [K07520]
- ABLIM2 (750704): actin-binding LIM protein [K07520]
- UNC5A (462297): netrin receptor unc-5 [K07521]
- UNC5C (471254): netrin receptor unc-5 [K07521]
- UNC5D (472737): netrin receptor unc-5 [K07521]
- UNC5B (736094): netrin receptor unc-5 [K07521]
- NTNG1 (457074): netrin-G1 [K07522]
- LRRC4C (451129): netrin-G1 ligand [K07523]
- RGS3 (473028): regulator of G-protein signalling 3 [K07524]
- NGEF (460020): neuronal guanine nucleotide exchange factor [K07525]
- SRGAP1 (452043): SLIT-ROBO Rho GTPase activating protein [K07526]
- SRGAP2 (457680): SLIT-ROBO Rho GTPase activating protein [K07526]
- SRGAP3 (738969): SLIT-ROBO Rho GTPase activating protein [K07526]
- FES (453654): tyrosine-protein kinase Fes/Fps isoform X8 [K07527; EC 2.7.10.2]
- DPYSL2 (464070): dihydropyrimidinase-related protein 2 [K07528]
- RHOD (451358): rho-related GTP-binding protein RhoD isoform X1 [K07530]
- RND1 (466975): rho-related GTP-binding protein Rho6 [K07531]
- ARHGEF12 (451618): rho guanine nucleotide exchange factor 12 isoform X1 [K07532]
- KRAS (473387): GTPase KRas isoform X1 [K07827]
- NRAS (742713): GTPase NRas [K07828]
- RRAS (468955): ras-related protein R-Ras [K07829]
- RAC2 (742575): ras-related C3 botulinum toxin substrate 2 [K07860]
- RAC3 (747131): ras-related C3 botulinum toxin substrate 3 isoform X1 [K07861]
- CXCL12 (741624): stromal cell-derived factor 1 isoform X1 [K10031]
- SHH (743371): sonic hedgehog protein [K11988]
- MYL5 (129143826): myosin light chain 5 isoform X1 [K12753]
- 750383: myosin regulatory light chain 5 [K12753]
- MYL9 (458216): myosin regulatory light polypeptide 9 [K12755]
- MYL12B (455313): myosin regulatory light chain 12B [K12757]
- MYL12A (455314): myosin regulatory light chain 12A isoform X3 [K12757]
- 471369: myosin regulatory light chain 12B [K12757]
- BMPR1B (461683): bone morphogenetic protein receptor type-1B isoform X1 [K13578; EC 2.7.11.30]
- LRRC4 (739898): netrin-G2 ligand [K16351]
- NTNG2 (464813): netrin-G2 [K16359]
- BMP7 (458357): bone morphogenetic protein 7 [K16621]
- NFATC2 (469972): nuclear factor of activated T-cells, cytoplasmic 2 isoform X2 [K17332]
- NFATC3 (454184): nuclear factor of activated T-cells, cytoplasmic 3 isoform X6 [K17333]
- NFATC4 (452821): nuclear factor of activated T-cells, cytoplasmic 4 isoform X3 [K17334]
- PRKCZ (743533): protein kinase C zeta type isoform X1 [K18952; EC 2.7.11.13]
- NCK2 (459472): cytoplasmic protein NCK2 isoform X1 [K19862]
- GDF7 (470322): growth/differentiation factor 7 [K20013]
- BOC (460588): brother of CDO isoform X1 [K20020]
- RGMA (453667): repulsive guidance molecule A isoform X2 [K23096]

Name of this pathway: Axon guidance - Pan troglodytes (chimpanzee)
KEGG pathway ptr04360
Class: Organismal Systems > Development and regeneration

Axon guidance represents a key stage in the formation of neuronal network. Axons are guided by a variety of guidance factors, such as netrins, ephrins, Slits, and semaphorins. These guidance cues are read by growth cone receptors, and signal transduction pathways downstream of these receptors converge onto the Rho GTPases to elicit changes in cytoskeletal organization that determine which way the growth cone will turn.
